Pyridoxal phosphate biosynthesis in Natranaerofaba carboxydovora ANCO1

Genome GCF_022539405.1 (Clostridia); 4 of 8 orthologous groups present.

- PdxB, 4-phosphoerythronate dehydrogenase (COG1052; EC 1.1.1.290): ACONDI_RS00885 (WP_241079619.1, 320 aa)
- dxs, Deoxyxylulose-5-phosphate synthase (COG1154; EC 2.2.1.7): ACONDI_RS07600 (WP_241080866.1, 633 aa)
- SNZ1, Pyridoxal 5'-phosphate synthase subunit PdxS (COG0214; EC 4.3.3.6): ACONDI_RS14170 (WP_241079192.1, 294 aa)
- SNZ2, Pyridoxal 5'-phosphate synthase subunit PdxT (glutamine amidotransferase) (COG0311; EC 4.3.3.6): ACONDI_RS14175 (WP_241080972.1, 192 aa)
Not found in this genome: pdxA (COG1995), pdxJ (COG0854), pdxK (COG2240), pdxH (COG0259)
